Streptococcus pneumoniae D39: enzymatic reactions outside pathways, EC 5.2

Source: SPNE373153Cyc

Reactions:
- peptidylproline (ω = 180) <=> peptidylproline (ω = 0) (EC 5.2.1.8; PEPTIDYLPROLYL-ISOMERASE-RXN)
   enzyme: foldase protein PrsA, encoded by prsA (SPD_0868); located in cytoplasm
   enzyme: Cof family protein/peptidyl-prolyl cis-trans isomerase, encoded by SPD_1367; located in cytoplasm
   enzyme: trigger factor, encoded by tig (SPD_0365); located in cytoplasm
   enzyme: cyclophilin type peptidyl-prolyl cis-trans isomerase, encoded by SPD_0672; located in unknown space
